Lysine metabolism in Gordonia paraffinivorans NBRC 108238
Subsystem of EMBL GEMs Gordonia paraffinivorans NBRC 108238, a genome-scale metabolic model of Gordonia paraffinivorans NBRC 108238. It holds 6 reactions and 7 genes.
The model file names no subsystems; reactions are grouped by the subsystem or pathway that their identifiers have in BiGG, VMH, KEGG or MetaCyc, so a group may be only a fragment of its pathway.

- L-Lysine + O2 → CO2 + H+ + H2O + 5-Aminopentanamide in the cytosol. Lysine oxygenase (EC 1.13.12.2), encoded by WP_006901407.1.
- H2O + 5-Aminopentanamide → 5-Aminopentanoate + Ammonia in the cytosol. APENTAMAH (EC 3.5.1.30), encoded by WP_006899383.1.
- 2-Oxoglutarate + 5-Aminopentanoate ⇌ L-Glutamate + 5-Oxopentanoate in the cytosol. 5-aminopentanoate:2-oxoglutarate aminotransferase (EC 2.6.1.48), encoded by WP_006900396.1.
- H2O + Nicotinamide adenine dinucleotide + 5-Oxopentanoate → 2 H+ + Nicotinamide adenine dinucleotide - reduced + Glutarate in the cytosol. Glutarate-semialdehyde:NAD+ oxidoreductase (EC 1.2.1.20), encoded by E1P53_RS10255 or WP_006900394.1.
- ATP + Coenzyme A + Glutarate → ADP + Phosphate + Glutaryl-CoA in the cytosol. Glutaryl-CoA synthetase (EC 6.2.1.6), no gene assigned.
- Flavin adenine dinucleotide oxidized + H+ + Glutaryl-CoA → Crotonoyl-CoA + CO2 + Flavin adenine dinucleotide reduced in the cytosol. Glutaryl-CoA dehydrogenase (citosol) (EC 1.3.99.7), encoded by WP_006900313.1 or WP_006901600.1.

Genes: WP_006899383.1, WP_006900396.1, WP_006900313.1, WP_006901600.1, WP_006901407.1, E1P53_RS10255, WP_006900394.1